Longevity regulating pathway - multiple species in Brettanomyces bruxellensis
Subsystem of ecModel (Yeast-Species-GEMs, ec_Dekkera_bruxellensis_GEM), a genome-scale metabolic model of Brettanomyces bruxellensis. It holds 3 reactions and 6 genes.

reaction | equation | compartment | EC | gene rule | PMID
r_0147: adenylate cyclase | ATP → 3',5'-cyclic AMP + diphosphate | cytoplasm | 4.6.1.1 | A0A3F2Y8M3_DEKBR | -
r_0767: NAD nucleosidase nuclear | H2O + NAD → ADP-ribose + H+ + nicotinamide | nucleus | 3.5.1.- | A0A3F2Y883_DEKBR or A0A3F2YA40_DEKBR or A0A3F2Y889_DEKBR or Dekkera_bruxellensis@Seq_5363 | -
r_0781: nicotinamidase | H2O + nicotinamide → ammonium + nicotinate | cytoplasm | 3.5.1.19 | A0A3F2Y1N8_DEKBR | -

Genes: A0A3F2Y8M3_DEKBR, A0A3F2Y883_DEKBR, A0A3F2YA40_DEKBR, A0A3F2Y889_DEKBR, Dekkera_bruxellensis@Seq_5363, A0A3F2Y1N8_DEKBR